RNA processing > mRNA silencing > miRNA pathway > miRNA recruiting factor (AGO1/AGO10)
Cenchrus purpureus, MapMan bin assignment (PLAZA 5.0)

Identifier: 16.9.2.7
Parent bin: RNA processing > mRNA silencing > miRNA pathway

Genes assigned to this bin (7):
- GWHGAORA021822
- GWHGAORA028747
- GWHGAORA029622
- GWHGAORA039722
- GWHGAORA056890
- GWHGAORA057831
- GWHGAORA061318
